Organism: Triticum spelta subsp. spelta

Inferred computationally, by protein orthology, from the curated rice pathway; names of forms and residue numbers follow that pathway's proteins.

Steps, following the curated links (steps without a link are placed after those that make their inputs):

Step 1. 18:1-16:1-MGDG->18:2-16:1-MGDG
Equation: 18:1-16:1-MGDG -> 18:2-16:1-MGDG
Compartment: cytosol
Enzyme or catalyst: Omega-6-fatty acid desaturase, omega-6 fatty acid desaturase activity
Where:
  Omega-6-fatty acid desaturase = any of Homologues of fatty acid desaturase (LOC_OS07G23410.1), Homologues of fatty acid desaturase (LOC_OS02G48560.1), Homologues of omega-6 fatty acid desaturase (LOC_OS08G34220.1)
  Homologues of fatty acid desaturase (LOC_OS07G23410.1) = any of TraesTSP6A01G262200, TraesTSP6B01G332500, TraesTSP6D01G276600
  Homologues of fatty acid desaturase (LOC_OS02G48560.1) = any of TraesTSP6B01G332400, TraesTSP6D01G276500, TraesTSP6B01G332300, TraesTSP6B01G331800, TraesTSP6D01G275800, TraesTSP6D01G275900, TraesTSP6A01G261600, TraesTSP6A01G261500
  Homologues of omega-6 fatty acid desaturase (LOC_OS08G34220.1) = any of TraesTSP2A01G211000, TraesTSP2D01G218900, TraesTSP2B01G236200
Followed by: step 2

Step 2. 18:2-16:1-MGDG->18:3-16:1-MGDG
Equation: 18:2-16:1-MGDG -> 18:3-16:1-MGDG
Compartment: cytosol
Enzyme or catalyst: Omega-3 fatty acid desaturase, omega-3 fatty acid desaturase activity (EC 1.14.99)
Where:
  Omega-3 fatty acid desaturase = any of Homologues of omega-3 fatty acid desaturase (LOC_OS07G49310.1), Homologues of omega-3 fatty acid desaturase (LOC_OS03G18070.1), Homologues of omega-3 fatty acid desaturase (LOC_OS11G01340.1)
  Homologues of omega-3 fatty acid desaturase (LOC_OS07G49310.1) = any of TraesTSP2A01G092400, TraesTSP2D01G097000, TraesTSP2B01G112100
  Homologues of omega-3 fatty acid desaturase (LOC_OS03G18070.1) = any of TraesTSP4D01G209700, TraesTSP4B01G210000, TraesTSP4A01G113400
  Homologues of omega-3 fatty acid desaturase (LOC_OS11G01340.1) = any of TraesTSP4B01G143600, TraesTSP4A01G189900, TraesTSP5A01G164800, TraesTSP5B01G167100, TraesTSP4D01G137300, TraesTSP5D01G174200
Followed by: step 3

Step 3. 18:3-16:1-MGDG->18:3-16:2-MGDG
Equation: 18:3-16:1-MGDG -> 18:3-16:2-MGDG
Compartment: cytosol
Enzyme or catalyst: Omega-6-fatty acid desaturase, omega-6 fatty acid desaturase activity
Followed by: step 8

Step 4. 18:2-16:1-MGDG->18:2-16:2-MGDG
Equation: 18:2-16:1-MGDG -> 18:2-16:2-MGDG
Compartment: cytosol
Enzyme or catalyst: Omega-6-fatty acid desaturase, omega-6 fatty acid desaturase activity
Followed by: step 9

Step 5. 18:1-16:1-MGDG->18:1-16:2-MGDG
Equation: 18:1-16:1-MGDG -> 18:1-16:2-MGDG
Compartment: cytosol
Enzyme or catalyst: Omega-6-fatty acid desaturase, omega-6 fatty acid desaturase activity
Followed by: step 10, step 6

Step 6. 18:1-16:2-MGDG->18:2-16:2-MGDG
Equation: 18:1-16:2-MGDG -> 18:2-16:2-MGDG
Compartment: cytosol
Enzyme or catalyst: Omega-6-fatty acid desaturase, omega-6 fatty acid desaturase activity
Followed by: step 9, step 7

Step 7. 18:2-16:2-MGDG->18:3-16:2-MGDG
Equation: 18:2-16:2-MGDG -> 18:3-16:2-MGDG
Compartment: cytosol
Enzyme or catalyst: Omega-3 fatty acid desaturase, omega-3 fatty acid desaturase activity (EC 1.14.99)
Followed by: step 8

Step 8. 18:3-16:2-MGDG->18:3-16:3-MGDG
Equation: 18:3-16:2-MGDG -> 18:3-16:3-MGDG
Compartment: cytosol
Enzyme or catalyst: Omega-3 fatty acid desaturase, omega-3 fatty acid desaturase activity (EC 1.14.99)

Step 9. 18:2-16:2-MGDG->18:2-16:3-MGDG
Equation: 18:2-16:2-MGDG -> 18:2-16:3-MGDG
Compartment: cytosol
Enzyme or catalyst: Omega-3 fatty acid desaturase, omega-3 fatty acid desaturase activity (EC 1.14.99)
Followed by: step 12

Step 10. 18:1-16:2-MGDG->18:1-16:3-MGDG
Equation: 18:1-16:2-MGDG -> 18:1-16:3-MGDG
Compartment: cytosol
Enzyme or catalyst: Omega-3 fatty acid desaturase, omega-3 fatty acid desaturase activity (EC 1.14.99)
Followed by: step 11

Step 11. 18:1-16:3-MGDG->18:2-16:3-MGDG
Equation: 18:1-16:3-MGDG -> 18:2-16:3-MGDG
Compartment: cytosol
Enzyme or catalyst: Omega-6-fatty acid desaturase, omega-6 fatty acid desaturase activity
Followed by: step 12

Step 12. 18:2-16:3-MGDG->18:3-16:3-MGDG
Equation: 18:2-16:3-MGDG -> 18:3-16:3-MGDG
Compartment: cytosol
Enzyme or catalyst: Omega-3 fatty acid desaturase, omega-3 fatty acid desaturase activity (EC 1.14.99)

Step 13. 18:1-16:0-MGDG->18:2-16:0-MGDG
Equation: 18:1-16:0-MGDG -> 18:2-16:0-MGDG
Compartment: cytosol
Enzyme or catalyst: Omega-6-fatty acid desaturase, omega-6 fatty acid desaturase activity
Followed by: step 14

Step 14. 18:2-16:0-MGDG->18:3-16:0-MGDG
Equation: 18:2-16:0-MGDG -> 18:3-16:0-MGDG
Compartment: cytosol
Enzyme or catalyst: Omega-3 fatty acid desaturase, omega-3 fatty acid desaturase activity (EC 1.14.99)

Step 15. 18:2-18:2-DGDG->18:3-18:2-DGDG
Equation: 18:2-18:2-DGDG -> 18:3-18:2-DGDG
Compartment: cytosol
Enzyme or catalyst: Omega-3 fatty acid desaturase, omega-3 fatty acid desaturase activity (EC 1.14.99)
Followed by: step 16

Step 16. 18:3-18:2-DGDG->18:3-18:3-DGDG
Equation: 18:3-18:2-DGDG -> 18:3-18:3-DGDG
Compartment: cytosol
Enzyme or catalyst: Omega-3 fatty acid desaturase, omega-3 fatty acid desaturase activity (EC 1.14.99)

Step 17. 18:2-18:2-DGDG->18:2-18:3-DGDG
Equation: 18:2-18:2-DGDG -> 18:2-18:3-DGDG
Compartment: cytosol
Enzyme or catalyst: Omega-3 fatty acid desaturase, omega-3 fatty acid desaturase activity (EC 1.14.99)
Followed by: step 18

Step 18. 18:2-18:3-DGDG->18:3-18:3-DGDG
Equation: 18:2-18:3-DGDG -> 18:3-18:3-DGDG
Compartment: cytosol
Enzyme or catalyst: Omega-3 fatty acid desaturase, omega-3 fatty acid desaturase activity (EC 1.14.99)

Step 19. 18:1-16:0-DGDG->18:2-16:0-DGDG
Equation: 18:1-16:0-DGDG -> 18:2-16:0-DGDG
Compartment: cytosol
Enzyme or catalyst: Omega-6-fatty acid desaturase, omega-6 fatty acid desaturase activity
Followed by: step 20

Step 20. 18:2-16:0-DGDG->18:3-16:0-DGDG
Equation: 18:2-16:0-DGDG -> 18:3-16:0-DGDG
Compartment: cytosol
Enzyme or catalyst: Omega-3 fatty acid desaturase, omega-3 fatty acid desaturase activity (EC 1.14.99)

Step 21. 18:2-18:2-MGDG->18:2-18:3-MGDG
Equation: 18:2-18:2-MGDG -> 18:2-18:3-MGDG
Compartment: cytosol
Enzyme or catalyst: Omega-3 fatty acid desaturase, omega-3 fatty acid desaturase activity (EC 1.14.99)
Followed by: step 22

Step 22. 18:2-18:3-MGDG->18:3-18:3-MGDG
Equation: 18:2-18:3-MGDG -> 18:3-18:3-MGDG
Compartment: cytosol
Enzyme or catalyst: Omega-3 fatty acid desaturase, omega-3 fatty acid desaturase activity (EC 1.14.99)

Step 23. 18:2-18:2-MGDG->18:3-18:2-MGDG
Equation: 18:2-18:2-MGDG -> 18:3-18:2-MGDG
Compartment: cytosol
Enzyme or catalyst: Omega-3 fatty acid desaturase, omega-3 fatty acid desaturase activity (EC 1.14.99)
Followed by: step 24

Step 24. 18:3-18:2-MGDG->18:3-18:3-MGDG
Equation: 18:3-18:2-MGDG -> 18:3-18:3-MGDG
Compartment: cytosol
Enzyme or catalyst: Omega-3 fatty acid desaturase, omega-3 fatty acid desaturase activity (EC 1.14.99)

Step 25. 16:0-18:2-DGDG->16:0-18:3-DGDG
Equation: 16:0-18:2-DGDG -> 16:0-18:3-DGDG
Compartment: cytosol
Enzyme or catalyst: Omega-3 fatty acid desaturase, omega-3 fatty acid desaturase activity (EC 1.14.99)

Participating genes (26): TraesTSP2A01G092400, TraesTSP2A01G211000, TraesTSP2B01G112100, TraesTSP2B01G236200, TraesTSP2D01G097000, TraesTSP2D01G218900, TraesTSP4A01G113400, TraesTSP4A01G189900, TraesTSP4B01G143600, TraesTSP4B01G210000, TraesTSP4D01G137300, TraesTSP4D01G209700, TraesTSP5A01G164800, TraesTSP5B01G167100, TraesTSP5D01G174200, TraesTSP6A01G261500, TraesTSP6A01G261600, TraesTSP6A01G262200, TraesTSP6B01G331800, TraesTSP6B01G332300, TraesTSP6B01G332400, TraesTSP6B01G332500, TraesTSP6D01G275800, TraesTSP6D01G275900, TraesTSP6D01G276500, TraesTSP6D01G276600

Name of the pathway: Glycolipid desaturation
Plant Reactome R-TSP-1119300

Part of: Fatty acid and lipid metabolism